Cytoskeleton organisation > microtubular network > Kinesin microtubule-based motor protein activities > motor protein (Kinesin-6)
Oryza sativa ssp. indica, MapMan bin assignment (PLAZA 5.0)

Identifier: 20.1.3.5
Parent bin: Cytoskeleton organisation > microtubular network > Kinesin microtubule-based motor protein activities

Genes assigned to this bin (1):
- OsR498G0202802600.01
